Cytoskeleton organisation > microtubular network > microtubule Tubulin heterodimer formation > Augmin gamma-Tubulin Ring Complex recruiting complex > component AUG7
Arabidopsis thaliana, MapMan bin assignment (MapMan store resource 532)

Identifier: 20.1.2.2.7
Parent bin: Cytoskeleton organisation > microtubular network > microtubule Tubulin heterodimer formation > Augmin gamma-Tubulin Ring Complex recruiting complex

Genes assigned to this bin (1):
- AUG7 (nuclear matrix protein)
